Organism: Oceanobacillus sojae. Proteins placed by automatic annotation (unreviewed entries).

Sub-pathway: L-threonine from L-aspartate
Step 1 of 5: aspartate kinase (EC 2.7.2.4). Genes: yclM (OSO01_01880, A0A511ZDC9), dapG (OSO01_11870, A0A511ZG66)
  L-aspartate + ATP = 4-phospho-L-aspartate + ADP [RHEA:23776]
Step 2 of 5: aspartate-semialdehyde dehydrogenase (EC 1.2.1.11). Genes: asd (OSO01_11880, A0A511ZG78)
  L-aspartate 4-semialdehyde + phosphate + NADP(+) = 4-phospho-L-aspartate + NADPH + H(+) [RHEA:24284]
Step 3 of 5: homoserine dehydrogenase (EC 1.1.1.3). Genes: OSO01_26320 (A0A511ZKB2)
  L-homoserine + NADP(+) = L-aspartate 4-semialdehyde + NADPH + H(+) [RHEA:15761]
Step 4 of 5: homoserine kinase (EC 2.7.1.39). Genes: thrB (OSO01_26300, A0A511ZKB1)
  L-homoserine + ATP = O-phospho-L-homoserine + ADP + H(+) [RHEA:13985]
Step 5 of 5: threonine synthase (EC 4.2.3.1). Genes: thrC (OSO01_26310, A0A511ZKA7)
  O-phospho-L-homoserine + H2O = L-threonine + phosphate [RHEA:10840]

Pathway: L-threonine biosynthesis (amino-acid biosynthesis) in Oceanobacillus sojae.
